Organism: Sphingomonas psychrotolerans. Proteins placed by automatic annotation (unreviewed entries).

Sub-pathway: sulfite from sulfate
Step 1 of 3: sulfate adenylyltransferase (EC 2.7.7.4). Genes: cysD (CVN68_21775, A0A2K8MK68)
  sulfate + ATP + H(+) = adenosine 5'-phosphosulfate + diphosphate [RHEA:18133]
Step 1 of 3: sulfate adenylyltransferase (EC 2.7.7.4); adenylyl-sulfate kinase (EC 2.7.1.25). Genes: cysN (CVN68_21770, A0A2K8MK45)
  sulfate + ATP + H(+) = adenosine 5'-phosphosulfate + diphosphate [RHEA:18133]
  adenosine 5'-phosphosulfate + ATP = 3'-phosphoadenylyl sulfate + ADP + H(+) [RHEA:24152]

Pathway: hydrogen sulfide biosynthesis (sulfur metabolism) in Sphingomonas psychrotolerans.
